# LPERR03G04860 targets (part 4 of 4)

Organism: Leersia perrieri
Source: PlantRegMap
Method: promoter scan with the factor's binding motif, no further support

Genes with the motif in their promoter, continued:
LPERR05G21900, LPERR05G04520, LPERR03G27920, LPERR03G25650, LPERR02G05540, LPERR03G19630, LPERR11G11670, LPERR03G14480, LPERR08G04390, LPERR01G09670, LPERR06G14190, LPERR11G17950, LPERR02G26410, LPERR06G13330, LPERR01G22480, LPERR12G02500, LPERR02G12010, LPERR05G15650, LPERR02G16950, LPERR04G00170, LPERR05G02300, LPERR06G17290, LPERR01G22950, LPERR11G18080, LPERR10G09810,
LPERR02G22280, LPERR01G22710, LPERR11G03910, LPERR06G08190, LPERR05G01280, LPERR11G15940, LPERR01G30070, LPERR03G30230, LPERR11G14040, LPERR07G02940, LPERR03G35650, LPERR06G15060, LPERR04G22170, LPERR07G02310, LPERR04G26170, LPERR10G05330, LPERR12G03090, LPERR10G01940, LPERR07G06120, LPERR11G09770, LPERR12G16400, LPERR08G19420, LPERR07G07470, LPERR02G12610, LPERR03G07350,
LPERR02G15860, LPERR04G19360, LPERR02G22450, LPERR02G06930, LPERR12G12380, LPERR02G19080, LPERR05G08860, LPERR07G03290, LPERR08G02250, LPERR01G22560, LPERR02G26110, LPERR01G15780, LPERR06G14460, LPERR11G01420, LPERR01G12320, LPERR06G02630, LPERR11G13380, LPERR06G21350, LPERR07G14550, LPERR06G22670, LPERR11G05870, LPERR09G02880, LPERR05G21330, LPERR12G15160, LPERR07G24210,
LPERR03G24240, LPERR02G02450, LPERR05G01420, LPERR02G17110, LPERR04G01230, LPERR11G00680, LPERR05G15510, LPERR03G15230, LPERR07G12130, LPERR04G18230, LPERR03G24070, LPERR10G10270, LPERR02G02530, LPERR12G16620, LPERR07G13690, LPERR10G04610, LPERR01G12840, LPERR09G08780, LPERR05G23600, LPERR04G23000, LPERR04G10210, LPERR11G04240, LPERR03G13290, LPERR10G15470, LPERR07G05180,
LPERR04G19840, LPERR01G39490, LPERR02G09870, LPERR01G04300, EPlLPEG00000001474, LPERR01G30560, LPERR02G12280, LPERR01G35030, LPERR11G15280, LPERR08G01080, LPERR07G09640, LPERR06G17830, LPERR02G19470, LPERR01G38820, LPERR04G22310, LPERR07G20500, EPlLPEG00000001978, LPERR03G02110, LPERR06G13220, LPERR01G29690, LPERR10G10680, LPERR02G06200, LPERR03G21200, LPERR07G02130, LPERR07G00370,
LPERR06G15210, LPERR07G06530, LPERR07G07500, LPERR10G03510, LPERR01G16000, LPERR06G21450, LPERR03G26330, LPERR07G05160, LPERR06G20940, EPlLPEG00000001326, LPERR06G07450, LPERR04G25680, LPERR10G11880, LPERR05G10750, LPERR06G16400, LPERR04G09750, LPERR10G07030, LPERR11G15930, LPERR03G23980, LPERR09G11160, LPERR05G09920, LPERR02G05180, LPERR09G06550, LPERR02G29680, LPERR01G39550,
LPERR11G06890, LPERR12G09430, LPERR07G06200, LPERR02G20840, LPERR08G13510, LPERR12G01980, LPERR08G01460, LPERR03G26300, LPERR04G14950, LPERR01G12170, LPERR01G09920, LPERR05G22210, LPERR11G10260, EPlLPEG00000001392, LPERR02G26620, LPERR11G13610, LPERR09G03460, LPERR01G19710, LPERR07G19090, LPERR11G12750, LPERR05G11100, LPERR09G02180, LPERR07G16980, LPERR11G16940, LPERR01G37150,
LPERR09G00830, LPERR08G18160, LPERR01G23220, LPERR04G10390, LPERR03G33070, LPERR09G11560, LPERR06G02110, LPERR05G01940, LPERR04G07850, LPERR11G06050, LPERR12G14650, LPERR10G14950, LPERR12G00860, LPERR08G14610, LPERR08G07810, LPERR03G18060, LPERR05G06170, LPERR03G01050, LPERR04G00210, LPERR03G23890, LPERR02G28850, LPERR01G17700, LPERR03G00030, EPlLPEG00000001275, LPERR12G07870,
LPERR05G13330, LPERR04G16970, LPERR04G01060, LPERR12G04160, LPERR02G29560, LPERR05G09100, LPERR04G15870, LPERR07G17030, LPERR02G29010, LPERR09G15440, LPERR08G03060, LPERR10G10280, LPERR04G05660, LPERR04G22930, LPERR11G02110, LPERR08G01060, LPERR06G09190, LPERR01G01140, LPERR07G03030, LPERR08G12190, LPERR03G21410, LPERR06G14430, LPERR06G19890, LPERR05G16600, LPERR03G25120,
LPERR04G13700, LPERR04G25370, LPERR06G03670, LPERR04G11330, LPERR04G23270, LPERR04G09550, LPERR10G10730, LPERR01G07980, LPERR03G08370, LPERR12G09820, LPERR09G01220, LPERR03G18270, LPERR05G10490, LPERR01G08360, EPlLPEG00000001173, LPERR07G18560, LPERR03G25520, LPERR03G03890, LPERR05G17060, LPERR03G04210, LPERR03G31030, LPERR04G23460, LPERR03G03230, LPERR09G06310, LPERR12G05830,
LPERR06G20210, LPERR12G03570, LPERR01G37080, LPERR11G08470, LPERR07G18440, LPERR08G02940, LPERR08G11000, LPERR11G12390, LPERR12G10990, LPERR05G09550, LPERR02G26030, LPERR04G17860, LPERR02G25540, LPERR01G03460, LPERR07G06960, LPERR12G16560, EPlLPEG00000001908, LPERR07G16430, LPERR06G17990, LPERR11G00780, LPERR08G06680, LPERR01G10070, LPERR11G11390, LPERR06G19750, LPERR06G02200,
LPERR03G03600, LPERR09G11780, LPERR02G16610, LPERR05G16920, LPERR02G06830, LPERR05G19530, LPERR12G04130, LPERR07G15000, LPERR03G19100, LPERR03G20960, LPERR08G19340, LPERR12G07120, LPERR12G07770, LPERR03G33750, LPERR07G10080, LPERR01G07870, LPERR03G18550, LPERR12G00810, LPERR01G12470, LPERR04G10200, LPERR04G06610, LPERR03G28540, LPERR03G20700, LPERR04G20110, LPERR01G25200,
LPERR06G10630, LPERR01G19240, LPERR08G09630, LPERR06G15620, LPERR12G02040, LPERR12G14820, LPERR01G08620, LPERR09G01350, LPERR07G09960, LPERR01G26650, LPERR05G13830, LPERR03G12140, LPERR12G09880, LPERR07G11810, LPERR06G06940, LPERR01G10350, LPERR02G01310, LPERR09G07560, LPERR08G02440, LPERR07G22070, LPERR02G02280, LPERR04G11660, LPERR08G10390, LPERR11G14230, LPERR10G14520,
LPERR11G17800, LPERR07G19570, LPERR08G03710, LPERR03G31000, LPERR08G08900, LPERR07G12990, LPERR09G01300, LPERR03G25070, LPERR11G01610, LPERR02G03170, LPERR11G03630, LPERR12G12080, LPERR01G18350, LPERR08G20020, LPERR11G04000, LPERR07G01670, LPERR08G13810, LPERR10G13610, LPERR02G05990, LPERR08G05950, LPERR10G09990, LPERR12G16330, LPERR11G17310, LPERR05G01390, LPERR07G19990,
LPERR08G20190, LPERR04G01720, LPERR05G18070, LPERR01G32290, LPERR06G14880, LPERR10G04300, LPERR04G24330, LPERR08G20130, LPERR07G22460, LPERR02G10330, LPERR11G00090, LPERR07G05420, LPERR08G12680, LPERR05G05670, LPERR03G05040, LPERR03G16950, LPERR08G01640, LPERR04G26180, LPERR09G09070, LPERR07G08080, LPERR09G03960, LPERR10G13630, LPERR03G08300, LPERR03G24290, LPERR01G04530,
LPERR01G20420, LPERR04G20880, LPERR01G03510, LPERR07G01500, LPERR05G13450, LPERR01G27790, LPERR11G04050, LPERR06G04530, LPERR05G21870, LPERR04G01520, LPERR03G00750, LPERR09G11360, LPERR08G12210, LPERR06G02010, LPERR05G18280, LPERR08G17340, LPERR08G13140, LPERR11G04960, LPERR08G17180, LPERR02G28780, LPERR10G12030, LPERR03G05670, LPERR03G18560, LPERR07G03500, LPERR10G09710,
LPERR06G18390, LPERR05G10580, LPERR04G05620, LPERR12G13060, LPERR06G13990, LPERR04G16810, LPERR01G40260, LPERR09G09270, LPERR01G27040, LPERR11G15950, LPERR10G04830, LPERR02G31270, LPERR02G21450, LPERR01G34950, LPERR03G27940, LPERR06G21370, LPERR02G05650, LPERR06G15360, LPERR01G18480, LPERR02G10460, LPERR02G27690, LPERR04G16180, LPERR03G24560, LPERR03G08940, LPERR07G12760,
LPERR04G04450, LPERR08G08360, LPERR03G07180, LPERR04G10120, LPERR08G02260, LPERR04G15140, LPERR06G17770, LPERR12G11540, LPERR01G06710, LPERR01G10770, LPERR11G13450, LPERR01G04880, LPERR11G09760, LPERR08G02360, LPERR02G03540, LPERR09G08200, EPlLPEG00000000651, LPERR04G02060, LPERR03G23920, LPERR01G39570, LPERR12G14780, LPERR07G12850, LPERR06G02780, LPERR08G07440, LPERR01G25880,
LPERR01G18100, LPERR04G23300, LPERR10G12390, LPERR03G09020, LPERR03G34150, LPERR11G11060, LPERR11G16800, LPERR11G05990, LPERR03G24340, LPERR12G04490, LPERR08G06640, LPERR10G10400, LPERR08G01320, LPERR08G17380, LPERR02G16090, LPERR01G37120, LPERR07G16550, LPERR03G00640, LPERR01G13990, COQ3, LPERR11G02920, LPERR07G10500, LPERR01G00410, LPERR08G00090, LPERR01G20140,
LPERR10G03110, LPERR08G08310, LPERR04G24140, LPERR01G27670, LPERR01G39970, LPERR08G09430, LPERR02G31340, LPERR04G17150, LPERR02G16350, LPERR03G16580, LPERR07G00250, LPERR12G13560, LPERR01G02160, LPERR12G06800, LPERR03G19260, LPERR04G18210, LPERR07G08950, LPERR02G04220, LPERR02G28710, LPERR05G14580, LPERR01G18070, LPERR03G14530, LPERR11G04540, LPERR01G21350, LPERR07G17640,
LPERR02G00740, LPERR04G20750, LPERR04G16940, LPERR06G09170, LPERR06G10690, LPERR10G09070, LPERR06G01550, LPERR09G01510, LPERR04G23190, LPERR03G35550, LPERR11G02940, LPERR02G13780, LPERR06G22850, LPERR08G03740, LPERR02G28740, LPERR09G14610, LPERR02G28540, LPERR08G00750, LPERR09G08160, LPERR10G11330, LPERR02G16230, LPERR09G08940, LPERR08G02850, LPERR07G10220, LPERR02G05440,
LPERR03G29190, LPERR11G13150, LPERR07G11420, LPERR03G31830, LPERR10G15500, LPERR03G28890, LPERR07G09940, LPERR01G17060, LPERR02G21910, LPERR08G10170, LPERR02G03610, LPERR12G14360, LPERR06G04150, LPERR09G06820, LPERR11G17420, LPERR04G14650, LPERR11G07920, LPERR04G22610, LPERR03G15170, LPERR07G18700, LPERR09G08380, LPERR03G16060, LPERR02G05870, LPERR05G15920, LPERR07G00720,
EPlLPEG00000001343, LPERR09G10410, LPERR11G02290, LPERR06G05340, LPERR08G08320, LPERR02G13700, LPERR03G27080, LPERR01G12910, LPERR02G10260, LPERR07G04060, LPERR01G14440, LPERR07G22910, LPERR08G02200, LPERR06G19810, LPERR05G04950, LPERR03G27060, LPERR05G01310, LPERR11G15240, LPERR11G13830, LPERR02G18720, LPERR08G14480, LPERR11G11050, LPERR01G08320, LPERR09G16260, LPERR11G11240,
LPERR05G10200, LPERR12G13010, LPERR06G18220, LPERR02G12240, LPERR03G04520, LPERR02G02880, LPERR01G08710, LPERR06G18140, LPERR11G17850, LPERR04G23400, EPlLPEG00000001848, LPERR11G09830, LPERR01G23810, LPERR06G11660, LPERR10G04280, LPERR06G05790, LPERR01G25450, LPERR06G22270, LPERR04G01920, LPERR03G15250, LPERR02G10970, LPERR09G08190, LPERR08G13150, LPERR07G16340, LPERR03G25210,
LPERR12G15840, LPERR01G19820, LPERR02G14900, LPERR02G29200, LPERR03G21920, LPERR06G00690, LPERR10G12040, EPlLPEG00000000647, LPERR04G02200, LPERR02G01060, LPERR02G27740, LPERR09G06660, LPERR04G02170, LPERR11G17000, LPERR01G12050, LPERR12G00260, LPERR02G09950, LPERR07G09950, LPERR06G03280, LPERR06G01230, LPERR04G02840, LPERR08G02110, LPERR11G17330, LPERR03G28840, LPERR06G16620,
LPERR08G06090, LPERR02G17400, LPERR07G15060, LPERR06G02680, LPERR05G10760, LPERR01G12340, LPERR06G11280, LPERR07G20050, LPERR08G13290, LPERR03G31170, LPERR03G09570, LPERR03G15980, LPERR12G00240, LPERR10G09780, LPERR04G10550, LPERR12G07070, LPERR03G04690, LPERR09G06810, LPERR05G14130, LPERR01G18680, LPERR04G26160, LPERR08G17680, LPERR08G14110, LPERR06G05950, LPERR07G03000,
LPERR12G04640, LPERR04G00380, LPERR05G08350, LPERR07G21680, LPERR01G00370, LPERR09G03100, LPERR08G05030, LPERR03G26340, LPERR01G18260, LPERR12G14240, LPERR01G07730, LPERR03G22020, LPERR09G03170, LPERR10G02150, LPERR11G09940, LPERR12G12390, LPERR04G04630, LPERR02G02330, LPERR11G19620, LPERR01G35640, LPERR01G15320, LPERR02G28730, LPERR03G00340, LPERR03G04170, LPERR09G04380,
LPERR02G25420, LPERR03G14040, LPERR02G28990, LPERR07G15680, LPERR04G17500, LPERR02G07080, LPERR11G13190, LPERR04G06910, LPERR07G17100, LPERR04G00140, LPERR03G17520, LPERR01G27610, LPERR03G11570, LPERR07G18810, LPERR03G23200, LPERR05G10950, LPERR12G11460, LPERR11G12840, LPERR10G01280, LPERR02G10930, LPERR05G00450, LPERR05G02130, LPERR12G11910, LPERR06G03330, LPERR12G15610,
LPERR06G18200, LPERR05G16990, LPERR01G34820, LPERR05G01680, LPERR01G06580, LPERR12G13340, LPERR01G15400, LPERR10G07960, LPERR03G28910, LPERR12G05400, LPERR07G07560, LPERR08G18000, LPERR04G12560, LPERR11G19010, LPERR01G29390, LPERR01G08280, LPERR03G31290, LPERR07G13590, LPERR11G14770, LPERR07G24010, LPERR01G18430, LPERR02G20690, LPERR09G16470, LPERR08G07200, LPERR02G22340,
LPERR11G02530, LPERR07G02200, LPERR06G18980, LPERR07G00540, LPERR03G09870, LPERR03G13280, LPERR01G22700, LPERR05G11320, LPERR07G21810, LPERR10G12770, LPERR07G01730, LPERR06G22600, LPERR04G18120, LPERR01G36640, LPERR02G18450, LPERR08G14360, LPERR11G10660, LPERR03G18610, LPERR01G35190, LPERR09G02140, LPERR04G03960, LPERR07G00520, LPERR03G24790, LPERR01G19300, LPERR09G14460,
LPERR10G14390, LPERR04G05980, LPERR08G17890, LPERR03G06300, LPERR11G00740, LPERR01G12650, LPERR07G14800, LPERR01G16840, LPERR02G00040, LPERR01G30180, LPERR01G18980, LPERR01G27690, LPERR06G02850, LPERR03G29150, LPERR11G19210, LPERR08G12240, LPERR08G20680, LPERR06G22300, LPERR02G07960, LPERR02G04370, LPERR03G25570, LPERR11G20030, LPERR09G15670, LPERR09G12800, LPERR02G25590,
LPERR03G28260, LPERR03G15350, LPERR03G15360, LPERR04G13770, LPERR10G03350, EPlLPEG00000000037, LPERR03G17980, LPERR08G00870, LPERR09G12810, LPERR11G19810, LPERR10G07670, LPERR07G22760, LPERR12G15290, LPERR11G20250, LPERR10G10890, LPERR11G07160, LPERR10G01690, LPERR06G22370, LPERR08G05330, LPERR01G32660, LPERR08G20670, LPERR01G31290, LPERR06G15110, LPERR10G11720, LPERR06G07990,
LPERR07G13790, LPERR04G26250, LPERR08G03070, LPERR06G17940, LPERR06G08810, LPERR02G00450, LPERR11G14740, LPERR01G31590, LPERR01G15550, LPERR07G23710, LPERR03G01280, LPERR01G17720, LPERR03G34880, LPERR01G11220, LPERR01G17090, LPERR04G24930, LPERR12G05130, LPERR02G13510, LPERR09G01650, LPERR10G06950, LPERR04G21030, LPERR04G11970, LPERR05G23650, LPERR03G05480, LPERR07G23920,
LPERR01G13860, LPERR01G17560, LPERR09G04580, LPERR02G22900, LPERR10G13910, EPlLPEG00000001598, LPERR09G01330, LPERR02G06870, LPERR07G08270, LPERR05G13130, LPERR05G04610, LPERR04G05500, LPERR02G16020, LPERR03G05840, LPERR12G13890, LPERR11G04040, LPERR05G14080, LPERR03G05370, LPERR03G18880, LPERR05G15680, LPERR10G10830, LPERR11G14860, LPERR02G28060, LPERR03G25430, LPERR05G11730,
LPERR04G01080, LPERR06G00730, LPERR05G12640, LPERR10G02130, LPERR01G28360, LPERR05G20650, LPERR09G08500, LPERR09G14600, LPERR11G09010, LPERR01G10490, LPERR03G30450, LPERR04G12860, LPERR05G12860, LPERR09G05170, LPERR02G00390, LPERR02G31050, LPERR07G13230, LPERR10G05450, LPERR03G02210, LPERR09G10150, LPERR10G00600, LPERR09G00240, LPERR02G28040, LPERR02G29650, LPERR12G16340,
LPERR12G04790, LPERR11G05590, LPERR06G11610, LPERR08G04420, LPERR02G19530, LPERR04G02590, LPERR11G05440, LPERR07G02600, LPERR01G18560, LPERR02G24370, LPERR10G10430, LPERR01G13950, LPERR02G31860, LPERR06G11060, LPERR08G11600, LPERR07G05550, LPERR07G20990, LPERR01G37300, LPERR04G07650, LPERR01G16130, LPERR04G06220, LPERR01G33820, LPERR10G12270, LPERR05G19540, LPERR03G33470,
LPERR11G06880, LPERR08G17490, LPERR12G08620, LPERR04G06290, LPERR02G04090, LPERR05G07430, LPERR08G14210, LPERR04G00870, LPERR07G13770, LPERR04G25200, LPERR08G13160, LPERR02G19500, LPERR04G23950, LPERR08G03370, LPERR02G02290, LPERR04G21590, LPERR11G06240, LPERR01G22120, LPERR02G04160, LPERR02G28110, LPERR05G08640, LPERR05G00250, LPERR05G19690, LPERR11G19080, LPERR05G17680,
LPERR12G14480, LPERR09G07240, LPERR10G09210, LPERR08G01770, LPERR11G15630, LPERR11G16340, LPERR11G12270, LPERR07G13200, LPERR03G19750, LPERR07G06510, LPERR08G16560, LPERR06G08340, LPERR02G06700, LPERR03G26770, LPERR03G21020, LPERR10G10000, LPERR06G21000, LPERR01G09040, LPERR12G03620, LPERR01G08660, LPERR10G14140, LPERR05G17580, LPERR03G14640, LPERR08G11890, LPERR07G02220,
LPERR08G13300, LPERR03G30430, LPERR04G06900, LPERR01G32780, LSM5, LPERR06G18340, LPERR03G12250, LPERR07G24100, LPERR06G06960, LPERR05G20800, LPERR01G03380, LPERR11G11700, LPERR05G21720, LPERR08G05970, LPERR01G01740, LPERR02G18080, LPERR05G21500, LPERR02G02240, LPERR05G09340, LPERR03G23810, LPERR07G03610, LPERR05G04440, LPERR07G19750, LPERR12G08940, LPERR03G28600,
LPERR01G09890, LPERR01G23290, LPERR12G12160, LPERR02G30780, LPERR03G31240, LPERR12G00550, LPERR05G12060, LPERR01G04000, LPERR05G23620, LPERR03G14770, LPERR06G07770, LPERR02G30090, LPERR04G02110, LPERR12G11200, LPERR08G13020, LPERR03G07200, LPERR12G13520, LPERR06G00070, LPERR06G07090, LPERR02G05170, LPERR01G12240, LPERR08G15060, LPERR03G24810, LPERR02G28170, LPERR01G39500,
LPERR02G21710, LPERR08G09460, LPERR04G16600, LPERR01G26570, LPERR01G02280, LPERR01G01710, LPERR12G03040, LPERR02G04380, LPERR06G18890, LPERR02G22180, LPERR02G09150, LPERR07G02080, LPERR10G14380, LPERR03G13920, LPERR07G04120, LPERR12G13410, LPERR08G05510, LPERR03G18200, LPERR02G22720, LPERR08G06490, LPERR10G11270, LPERR04G01430, LPERR09G00190, LPERR09G11860, LPERR09G05910,
LPERR03G34330, LPERR03G31940, LPERR08G04810, LPERR10G07940, LPERR02G13220, LPERR05G07390, LPERR12G15970, LPERR08G00890, LPERR11G09410, LPERR03G13530, LPERR01G19360, LPERR07G11900, LPERR01G24300, LPERR01G35560, LPERR04G19860, LPERR01G02080, LPERR01G10090, LPERR08G09320, LPERR03G33240, LPERR01G08680, LPERR04G07080, LPERR10G05190, LPERR01G04920, LPERR03G20040, LPERR05G12200,
LPERR07G08090, LPERR08G04350, LPERR07G08210, LPERR02G29820, LPERR07G19890, LPERR09G04400, LPERR12G02630, LPERR12G14700, LPERR12G16080, LPERR11G19230, LPERR02G28030, LPERR08G17440, LPERR06G06310, LPERR11G02100, LPERR06G11860, LPERR02G28900, LPERR06G03360, LPERR03G33740, LPERR03G23950, LPERR09G06020, LPERR03G10220, LPERR12G01210, LPERR07G10390, LPERR03G06230, LPERR01G37020,
LPERR05G11140, LPERR06G16790, LPERR03G11410, LPERR02G28640, LPERR07G22450, LPERR03G01730, LPERR04G05070, LPERR02G10900, LPERR07G04910, LPERR05G19090, LPERR01G40160, LPERR01G18530, LPERR01G11000, LPERR10G00700, LPERR06G13200, LPERR06G00360, LPERR05G13120, LPERR02G28970, LPERR11G17450, LPERR12G15780, LPERR03G05870, LPERR03G30900, LPERR01G07350, LPERR06G08000, LPERR01G24960,
LPERR06G18290, LPERR11G09380, LPERR08G13720, LPERR01G38350, LPERR09G12580, LPERR05G12240, LPERR10G05370, LPERR04G25150, LPERR10G05790, LPERR02G16900, LPERR06G01560, LPERR07G13850, LPERR12G14870, LPERR06G05210, LPERR07G02970, LPERR08G12460, LPERR01G37710, LPERR02G12910, LPERR09G15790, LPERR12G13420, LPERR06G00230, LPERR01G10130, LPERR01G33860, LPERR04G13180, LPERR05G11850,
LPERR09G06080, LPERR02G24970, LPERR05G07400, LPERR10G14530, LPERR05G20980, LPERR12G14160, LPERR05G17870, LPERR10G04510, LPERR06G03450, LPERR03G07190, LPERR06G03410, LPERR06G09240, LPERR07G13630, LPERR10G01030, LPERR01G26450, LPERR02G02640, LPERR09G05500, LPERR03G32160, LPERR05G02900, LPERR10G12370, LPERR11G01690, LPERR01G11080, LPERR11G04190, LPERR01G19570, LPERR02G05670,
LPERR03G18090, LPERR01G32100, LPERR11G02820, LPERR08G03310, LPERR03G00300, LPERR12G16460, LPERR03G23660, LPERR06G14790, LPERR10G13410, LPERR01G19450, LPERR12G16990, LPERR05G12510, LPERR11G13160, LPERR07G02120, LPERR06G23100, LPERR12G04830, LPERR11G08310, LPERR01G19330, LPERR09G04900, LPERR08G01620, LPERR07G18670, LPERR02G28050, LPERR06G03120, LPERR01G31440, LPERR02G31290,
LPERR03G33580, LPERR08G04840, LPERR08G12540, LPERR12G04590, LPERR01G09310, LPERR01G30130, LPERR08G11710, LPERR01G15890, LPERR09G16290, LPERR10G00480, LPERR11G04490, LPERR08G11650, LPERR08G04550, LPERR03G06500, LPERR12G04060, LPERR03G15700, LPERR09G08520, LPERR02G05310, LPERR03G30120, LPERR03G35620, LPERR03G00390, LPERR04G03910, LPERR02G23440, LPERR11G12410, LPERR03G05580,
LPERR01G30820, LPERR06G16300, LPERR08G10470, LPERR02G05580, LPERR03G32800, LPERR10G13500, LPERR04G04090, LPERR02G09410, LPERR12G10160, LPERR07G20450, LPERR03G18010, LPERR03G26620, LPERR06G19440, LPERR12G03840, LPERR01G09360, LPERR11G07490, LPERR04G08360, LPERR08G14310, LPERR04G09580, LPERR06G23350, LPERR01G05130, LPERR12G06380, LPERR10G04550, LPERR01G26430, LPERR11G13250,
LPERR02G19860, LPERR04G24790, LPERR12G11430, LPERR05G12120, LPERR08G04910, LPERR11G19110, LPERR06G15160, LPERR10G06630, LPERR04G10810, LPERR11G00190, LPERR03G11290, LPERR01G39640, LPERR03G08380, LPERR07G01400, LPERR01G15480, LPERR01G32950, LPERR09G10870, LPERR11G17480, LPERR01G17740, LPERR08G01110, LPERR05G19170, LPERR06G21880, LPERR02G20130, LPERR12G14890, LPERR02G04660,
LPERR06G20780, LPERR12G14440, LPERR08G14750, LPERR03G25970, LPERR12G12450, LPERR02G19420, LPERR07G16480, LPERR01G35810, LPERR04G09010, LPERR11G05910, LPERR07G19010, LPERR08G16060, LPERR08G20750, LPERR11G20390, LPERR11G06090, LPERR01G17480, LPERR04G04620, LPERR08G19110, LPERR01G35850, LPERR10G05100, LPERR06G05430, LPERR02G00470, LPERR02G00460, LPERR10G11590, LPERR03G26150,
LPERR11G03980, LPERR01G36200, LPERR03G17460, LPERR04G20560, LPERR03G33490, LPERR05G11230, LPERR10G03760, LPERR01G00520, LPERR03G20720, LPERR07G07180, LPERR07G23060, LPERR10G03520, LPERR06G03170, LPERR09G08880, LPERR12G05990, LPERR07G13830, LPERR11G04150, LPERR09G05860, LPERR06G17820, LPERR02G05190, LPERR10G07350, LPERR01G31160, LPERR11G20330, LPERR04G07470, LPERR10G06320,
LPERR04G23710, LPERR06G07380, LPERR01G04290, LPERR08G15970, LPERR09G02350, LPERR06G20930, LPERR10G00060, LPERR01G39510, LPERR10G06020, LPERR07G22020, LPERR04G04740, LPERR03G03710, LPERR05G05890, LPERR01G16850, LPERR12G04880, LPERR07G22970, LPERR09G03500, LPERR04G11200, LPERR01G02490, LPERR01G39150, LPERR06G02340, LPERR01G34310, LPERR05G09130, LPERR08G06790, LPERR02G00530,
LPERR12G07460, LPERR01G24830, EPlLPEG00000001988, LPERR06G19460, LPERR08G08080, LPERR05G16100, LPERR02G19650, LPERR02G12640, LPERR05G06490, LPERR01G21740, EPlLPEG00000001960, LPERR12G14290, LPERR11G04160, LPERR09G04760, LPERR08G08370, LPERR04G13100, LPERR08G08020, LPERR07G20540, LPERR08G03360, LPERR10G10110, LPERR08G12710, LPERR10G04520, LPERR07G11430, LPERR02G01070, LPERR04G20410,
LPERR01G12540, LPERR10G07570, LPERR02G23490, LPERR05G02820, LPERR11G20400, LPERR02G15460, LPERR09G06640, LPERR12G04330, LPERR11G15270, LPERR01G30150, EPlLPEG00000000535, LPERR05G03270, LPERR10G01290, LPERR12G07580, LPERR04G03080, LPERR07G07900, LPERR12G15960, LPERR12G12340, LPERR08G08940, LPERR01G07910, LPERR09G05550, LPERR06G00270, LPERR08G04560, LPERR03G22120, LPERR01G14320,
LPERR05G05090, LPERR09G13150, LPERR05G05950, LPERR09G15780, LPERR10G02820, LPERR06G18600, LPERR09G11750, LPERR02G25680, LPERR06G16580, LPERR06G22760, LPERR10G05680, LPERR07G01430, LPERR11G18060, LPERR06G10830, LPERR11G06740, LPERR05G03780, LPERR10G06380, LPERR08G10480, LPERR12G03740, LPERR01G32600, LPERR12G16260, LPERR05G05850, LPERR10G05500, LPERR04G17660, LPERR03G10920,
LPERR01G38780, LPERR02G10730, LPERR10G10760, LPERR04G04780, LPERR07G05430, LPERR04G22130, LPERR09G10310, LPERR06G22070, LPERR04G12400, LPERR02G24710, LPERR04G11280, LPERR02G31370, LPERR05G04400, LPERR12G12370, LPERR12G01270, LPERR12G11290, LPERR08G02290, LPERR12G02810, LPERR04G03850, LPERR11G13850, LPERR01G17160, LPERR07G20210, LPERR01G00120, LPERR10G11760, LPERR01G26540,
LPERR06G02500, LPERR12G02390, LPERR03G20400, LPERR02G29740, LPERR11G08010, LPERR05G19710, LPERR09G04080, LPERR08G20180, LPERR03G05050, LPERR12G14100, LPERR12G13200, LPERR10G00680, LPERR01G12500, LPERR09G09340, LPERR08G17060, LPERR10G10720, LPERR12G00610, LPERR01G18920, LPERR01G33320, LPERR08G20370, LPERR03G06050, LPERR11G09790, LPERR10G13380, LPERR01G33750, LPERR08G03330,
LPERR10G10820, LPERR05G03140, LPERR02G12730, LPERR07G07270, LPERR07G24260, LPERR12G06520, LPERR02G13880, LPERR02G15530, LPERR10G14290, LPERR09G04490, LPERR03G02300, LPERR03G21950, LPERR10G08790, LPERR10G04780, EPlLPEG00000001597, LPERR11G04740, LPERR12G04540, LPERR03G33400, LPERR03G28360, LPERR01G05800, LPERR09G13720, PFK, LPERR05G19520, LPERR07G00390, LPERR04G13340,
LPERR06G17070, LPERR09G02290, LPERR09G07470, LPERR04G04420, LPERR03G03620, LPERR03G17910, LPERR01G14980, LPERR05G03580, LPERR04G05460, LPERR02G16510, LPERR11G16280, LPERR05G21790, LPERR01G00640, LPERR02G30300, LPERR05G23640, LPERR10G10560, LPERR06G13980, LPERR11G07880, LPERR08G17990, LPERR01G17890, LPERR11G07080, LPERR08G03170, LPERR06G13310, LPERR06G02310, LPERR04G23540,
LPERR07G07310, LPERR07G10450, LPERR03G35380, LPERR01G04830, LPERR02G14960, LPERR11G14120, LPERR06G18920, LPERR04G16650, LPERR06G15580, LPERR04G25580, LPERR02G19870, LPERR08G14570, LPERR01G23620, LPERR04G05470, LPERR11G00330, LPERR11G03180, LPERR01G06240, LPERR05G19010, LPERR04G17640, LPERR10G00210, LPERR02G06380, LPERR09G14970, LPERR11G02720, LPERR10G07100, LPERR04G01970,
LPERR01G22760, LPERR04G10150, LPERR03G03520, LPERR02G15030, LPERR07G15430, LPERR07G16220, LPERR10G09730, LPERR05G17740, LPERR05G22420, LPERR07G15310, LPERR08G13770, LPERR01G04890, LPERR05G02230, LPERR11G19960, LPERR11G17930, LPERR11G17400, LPERR01G29250, LPERR05G18180, LPERR03G15240, LPERR02G23380, LPERR07G13700, LPERR03G02640, LPERR01G09390, LPERR01G15900, LPERR05G08840,
LPERR06G08450, LPERR03G04650, LPERR12G12790, LPERR01G28940, LPERR11G03480, LPERR04G00120, LPERR02G16920, LPERR06G12850, LPERR07G07520, LPERR10G12760, LPERR12G09200, LPERR09G14810, LPERR02G00510, LPERR03G31570, LPERR01G13260, LPERR08G19180, LPERR09G16460, LPERR12G11450, LPERR10G13150, LPERR03G01290, LPERR10G07730, LPERR05G00520, LPERR11G12980, LPERR12G10940, LPERR04G07180,
LPERR11G02410, LPERR08G07680, LPERR11G18640, LPERR03G30990, LPERR02G09000, LPERR01G03430, LPERR05G05480, LPERR02G01550, LPERR03G31590, LPERR03G00270
